Pathway: Integrated stress response (ISR) signaling pathway - Microbulbifer variabilis
KEGG pathway mvb04156
Organism: Microbulbifer variabilis (Prokaryotes > Bacteria > other Gammaproteobacteria > Microbulbifer)
Projected from a reference pathway through KEGG orthologs, so not all of it need apply to this organism.
Only part of this genome's gene assignments is listed here.
Class: Cellular Processes > Cell growth and death

## Genes
dnaK (MJO52_17480): molecular chaperone DnaK [K04043]
groL (MJO52_05625): chaperonin GroEL [K04077; EC 5.6.1.7]
htpG (MJO52_15525): molecular chaperone HtpG [K04079]
